Organism: Bifidobacterium biavatii DSM 23969. Proteins placed by automatic annotation (unreviewed entries).

Sub-pathway: UDP from UMP (UMPK route)
Step 1 of 1: UMP kinase (EC 2.7.4.22). Genes: pyrH (BBIA_1493, A0A086ZTF3)
  UMP + ATP = UDP + ADP [RHEA:24400]

Sub-pathway: CTP from UDP
Step 2 of 2: CTP synthase (glutamine hydrolyzing) (EC 6.3.4.2). Genes: pyrG (BBIA_1759, A0A086ZVI6)
  UTP + L-glutamine + ATP + H2O = CTP + L-glutamate + ADP + phosphate + 2 H(+) [RHEA:26426]
  L-glutamine + H2O = L-glutamate + NH4(+) [RHEA:15889]
  UTP + NH4(+) + ATP = CTP + ADP + phosphate + 2 H(+) [RHEA:16597]

Pathway: CTP biosynthesis via de novo pathway (pyrimidine metabolism) in Bifidobacterium biavatii DSM 23969.
